Flp/Tad pili in Sphingosinithalassobacter tenebrarum zrk23

Genome GCF_011057975.1 (Alphaproteobacteria); 10 of 12 orthologous groups present.

- CpaA, Flp/Tad pilus assembly peptidase CpaA/TadV (COG4960): G5C33_RS04670 (WP_165326148.1, 156 aa)
- CpaB, Flp/Tad pilus assembly protein CpaB/RcpC (COG3745): G5C33_RS04665 (WP_165326147.1, 351 aa)
- CpaC, Flp/Tad pilus assembly secretin CpaC/RcpA (COG4964): G5C33_RS04660 (WP_165328713.1, 503 aa)
- CpaE, Flp/Tad pilus assembly ATPase CpaE/TadZ, contains N-terminal REC/TadZ_N domain (COG4963): G5C33_RS04650 (WP_165326145.1, 427 aa)
- CpaF, Flp/Tad pilus assembly ATPase CpaF/TadA (COG4962): G5C33_RS01560 (WP_165325598.1, 328 aa), G5C33_RS05220 (WP_165326251.1, 515 aa)
- Flp, Flp/Tad pilus pilin protein Flp (COG3847): G5C33_RS15335 (WP_165327945.1, 61 aa), G5C33_RS15340 (WP_165327946.1, 57 aa)
- TadB, Flp/Tad pilus assembly platform protein TadB (COG4965): G5C33_RS04645 (WP_165326144.1, 326 aa)
- TadC, Flp/Tad pilus assembly platform protein TadC (COG2064): G5C33_RS04640 (WP_206518633.1, 331 aa)
- TadD, Flp/Tad pilus assembly pilotin TadD, contains TPR repeats (COG5010): G5C33_RS08475 (WP_165326812.1, 537 aa), G5C33_RS10555 (WP_165327177.1, 644 aa), G5C33_RS15195 (WP_165327922.1, 432 aa)
- TadE, Flp/Tad pilus assembly protein TadE/TadG (TadG includes C-terminal von Willebrand factor A (vWFA) domain) (COG4961): G5C33_RS09050 (WP_228275262.1, 216 aa), G5C33_RS09055 (WP_165326915.1, 207 aa), G5C33_RS09060 (WP_165326916.1, 677 aa)
Not found in this genome: RcpB (COG6008), TadF (COG6007)
